EMBL GEMs Leptolyngbya valderiana BDU 20041, a genome-scale metabolic model of Leptolyngbya valderiana BDU 20041: subsystems with one or two reactions
The model file names no subsystems; reactions are grouped by the subsystem or pathway that their identifiers have in BiGG, VMH, KEGG or MetaCyc, so a group may be only a fragment of its pathway.

Aminosugars metabolism
1. Phosphoacetylglucosamine mutase (ACGAMPM), EC 5.4.2.3
   N-Acetyl-D-glucosamine 6-phosphate ⇌ N-Acetyl-D-glucosamine 1-phosphate  (cytosol)

Pyruvate Met
1. Acylphosphatase (2) (ACYP_2), EC 3.6.1.7
   Acetyl phosphate + H2O → Acetate + H+ + Phosphate  (cytosol)
   Genes: WP_082901943.1

Nucleotides and nucleic acids
1. Deoxycytidine kinase (ADADir), EC 2.7.1.145, 2.7.1.213, 2.7.1.74
   ATP + Deoxycytidine → ADP + DCMP + H+  (cytosol)
2. Phosphoribosylaminoimidazole synthetase (PRAIS_1), EC 6.3.3.1
   ATP + 2-(Formamido)-N1-(5-phospho-D-ribosyl)acetamidine → ADP + 5-amino-1-(5-phospho-D-ribosyl)imidazole + H+ + Phosphate  (cytosol)
   Genes: WP_063719427.1

Thiamine metabolism
1. 4 amino 5 hydroxymethyl 2 methylpyrimidine synthetase (AHMMPS)
   5-amino-1-(5-phospho-D-ribosyl)imidazole + 2 H+ → 4-Amino-5-hydroxymethyl-2-methylpyrimidine + Glycolaldehyde + Phosphate  (cytosol)
   Genes: WP_063714641.1 or WP_082901663.1

Coenzymes and prosthetic groups
1. 4 amino 5 hydroxymethyl 2 methylpyrimidine synthetase (AHMMPS_1)
   5-amino-1-(5-phospho-D-ribosyl)imidazole + H2O → 4-Amino-5-hydroxymethyl-2-methylpyrimidine + Glycolaldehyde + 0.5 O2 + Phosphate  (cytosol)
   Genes: WP_082901663.1

IMP Biosynthesis
1. Phosphoribosylaminoimidazole carboxylase (AIRCr), EC 4.1.1.21
   5-amino-1-(5-phospho-D-ribosyl)imidazole + CO2 ⇌ 5-amino-1-(5-phospho-D-ribosyl)imidazole-4-carboxylate + H+  (cytosol)
   Genes: WP_063714542.1 and WP_074170736.1

Redox Metabolism
1. Peroxidase (multiple substrates) (PRDX), EC 1.11.1.7
   Hydrogen peroxide + Methanol → Formaldehyde + 2 H2O  (cytosol)
   Genes: WP_063714560.1
2. Aldehyde dehydrogenase  formaldehyde  NAD (ALDD1), EC 1.2.1.46
   Formaldehyde + H2O + NAD+ → Formate + 2 H+ + NADH  (cytosol)
   Genes: WP_063715965.1 or WP_082901940.1

Tryptophan metabolism
1. Aldehyde dehydrogenase (indole-3-acetaldehyde, NAD) (ALDD20x), EC 1.2.1.3
   H2O + NAD+ + Indole 3 acetaldehyde → 2 H+ + NADH + Indole 3 acetate  (cytosol)
   Genes: WP_063718249.1
2. Tryptophan transaminase (TRPTA), EC 2.6.1.27
   2-Oxoglutarate + L-Tryptophan ⇌ L-Glutamate + Indolepyruvate  (cytosol)
   Genes: WP_063714331.1 or WP_063714773.1

Urea cycle/amino group metabolism
1. Arginase (ARGN), EC 3.5.3.1
   L-Arginine + H2O → Ornithine + Urea  (cytosol)
   Genes: WP_017658969.1

Starch and sucrose metabolism
1. Beta-glucosidase (BGLA), EC 3.2.1.74
   H2O + Cellobiose → 2 D-Glucose  (cytosol)
   Genes: WP_082901703.1
2. Alpha glucosidase (MALT), EC 3.2.1.20
   H2O + Maltose → 2 D-Glucose  (cytosol)
   Genes: WP_063714787.1 or WP_063718989.1 or WP_063719718.1

Cellulose Metabolism
1. Celluase (CELASE2)
   2 H2O + Cellulose (n=6 repeating units) → 3 Cellobiose  (cytosol)

cyanophycin metabolism
1. Cyanophycinase (CYPHYC)
   2 H2O + Cyanophycin (multi-Larginyl-poli [L--aspartic acid]) polimer (n+2) → L-Arginine + L-Aspartate + Cyanophycin (multi-Larginyl-poli [L--aspartic acid]) polimer (n)  (cytosol)
2. Cyanophycin sinthetase (CYPHYS)
   L-Arginine + L-Aspartate + 2 ATP + Cyanophycin (multi-Larginyl-poli [L--aspartic acid]) polimer (n) → 2 ADP + 2 H+ + 2 Phosphate + Cyanophycin (multi-Larginyl-poli [L--aspartic acid]) polimer (n+2)  (cytosol)
   Genes: WP_063715887.1

Other Amino Acid Metabolism
1. D amino acid oxidase (DALAOX), EC 1.4.3.3
   D-Alanine + H2O + O2 → Hydrogen peroxide + Ammonium + Pyruvate  (cytosol)
   Genes: WP_082901476.1
2. G glutamyltransferase (GTMLT), EC 2.3.2.2
   L-Alanine + Reduced glutathione → Cys-Gly + 5 L Glutamyl L alanine  (cytosol)
   Genes: WP_063717596.1 or (WP_063718145.1 and WP_082901831.1)

Purine metabolism
1. Deoxyguanosine kinase (DGNSK), EC 2.7.1.113, 2.7.1.145, 2.7.1.74
   ATP + Deoxyguanosine → ADP + DGMP + H+  (cytosol)
2. Nucleoside diphosphate kinase  ATPIDP (NDPK9), EC 2.7.4.6
   ATP + IDP → ADP + ITP  (cytosol)
   Genes: WP_026097675.1 or WP_063715040.1

Folate biosynthesis
1. Dihydroneopterin aldolase (DHNPA_1)
   Dihydroneopterin → Glycolaldehyde + 2 Amino 4 hydroxy 6 hydroxymethyl 7 8 dihydropteridine  (cytosol)
   Genes: WP_063715667.1 or WP_063719428.1
2. PABB, EC 2.6.1.85
   Chorismate + Ammonium → 4-amino-4-deoxychorismate + H2O  (cytosol)
   Genes: WP_063716911.1

Fatty Acid Metabolism
1. FAS200
   3 H+ + Malonyl-CoA + 2 NADPH + Octadecanoate (n-C18:0) → CO2 + CoA + H2O + 2 NADP+ + Arachidic acid  (cytosol)

Energy Metabolism
1. Quinon:iron(III) oxidoreductase (FERIRDe)
   2 Fe3+ [extracellular space] + Ubiquinol [cytosol] → 2 Fe2+ [extracellular space] + 2 H+ [extracellular space] + Ubiquinone [cytosol]
2. NADH dehydrogenase (NADHDH)
   3 H+ [cytosol] + NADH [cytosol] + Ubiquinone [cytosol] → NAD+ [cytosol] + 2 H+ [extracellular space] + Ubiquinol [cytosol]
   Genes: WP_063715753.1 or WP_082901765.1

Galactose metabolism
1. Galactose 1 phosphate uridylyltransferase (GALT), EC 2.7.7.64
   Alpha-D-Galactose 1-phosphate + H+ + UTP ⇌ Diphosphate + UDPgalactose  (cytosol)
   Genes: WP_063717142.1

One carbon pool by folate
1. Glycine cleavage complex (GCCb), EC 2.1.2.10
   5,6,7,8-Tetrahydrofolate + S Aminomethyldihydrolipoylprotein → 5,10-Methylenetetrahydrofolate + Ammonium + Dihydrolipolprotein  (cytosol)
   Genes: WP_082901138.1 or (WP_063718050.1 and WP_082901138.1)

Glyoxylate Metabolism
1. Glyoxalate carboligase (GLXCL), EC 4.1.1.47
   2 Glyoxylate + H+ → 2-Hydroxy-3-oxopropanoate + CO2  (cytosol)
   Genes: WP_017661885.1 and WP_063717200.1 and WP_082901856.1
2. Glycerate kinase (GLYCK), EC 2.7.1.31
   ATP + (R)-Glycerate → 3-Phospho-D-glycerate + ADP + H+  (cytosol)

Glutathione metabolism
1. Glutathione hydralase (periplasmic) (GTHRDH_syn), EC 3.4.19, 3.4.19.13
   Reduced glutathione + H2O → Cys-Gly + L-Glutamate  (cytosol)
   Genes: WP_063716426.1
2. 5-Oxoproline amidohydrolase (ATP-hydrolysing) (ir) (OPAH), EC 3.5.2.9
   ATP + 2 H2O + 5-Oxoproline → ADP + L-Glutamate + H+ + Phosphate  (cytosol)
   Genes: WP_063715441.1

Butanoate metabolism
1. HCO3 equilibration reaction (HCO3E), EC 4.2.1.1
   CO2 + H2O ⇌ H+ + Bicarbonate  (cytosol)
   Genes: WP_063714826.1 or WP_082901302.1 (can also be spontaneous)

Citrate cycle (TCA cycle)
1. Isocitrate dehydrogenase (NAD) (ICDHx), EC 1.1.1.41
   Isocitrate + NAD+ ⇌ 2-Oxoglutarate + CO2 + NADH  (cytosol)
   Genes: WP_082901904.1

Channel-type facilitator
1. Potassium transport out via proton antiport (Kt3r)
   Potassium [cytosol] + H+ [extracellular space] → H+ [cytosol] + Potassium [extracellular space]
   Genes: WP_063714545.1 or WP_063714546.1 or WP_063714547.1 or WP_082901173.1 or WP_082901174.1 or WP_082901179.1

Anaplerotic Pathway
1. Lactate dehydrogenase (LACD)
   Menaquinol 8 + 2 Pyruvate + Dihydrolipoyl carrier protein LarG ⇌ 2 D-Lactate + Menaquinone 8 + Lipoyl carrier protein LarG  (cytosol)

Photosynthesis
1. Mehler reaction (MEHLER), EC 1.6.3.2
   H+ + NADPH + 0.5 O2 → H2O + NADP+  (cytosol)
   Genes: WP_063716318.1

Inositol phosphate metabolism
1. Myo Inositol 1 phosphate synthase (MI1PS), EC 5.5.1.4
   D-Glucose 6-phosphate → 1D-myo-Inositol 1-phosphate  (cytosol)
   Genes: WP_017661885.1

1 2 Propanediol Catabolism
1. Methylmalonate-semialdehyde dehydrogenase (propanol) (MMSAD2), EC 1.2.1.87
   CoA + NAD+ + Propanal ⇌ H+ + NADH + Propanoyl-CoA  (cytosol)

Mannitol Metabolism
1. Mannitol dehydrogenase (fructose) (MNLDH2), EC 1.1.1.67
   NAD+ + D-Mannitol → D-Fructose + H+ + NADH  (cytosol)
   Genes: WP_063715572.1
2. Mannitol dehydrogenase (MNLDHr), EC 1.1.1.255
   NAD+ + D-Mannitol ⇌ H+ + D-Mannose + NADH  (cytosol)
   Genes: WP_063715572.1

Nicotinate and nicotinamide metabolism
1. NAPRTase (NAPRT), EC 2.4.2.11
   H+ + Nicotinate + 5-Phospho-alpha-D-ribose 1-diphosphate → Nicotinate D-ribonucleotide + Diphosphate  (cytosol)
   Genes: WP_063714520.1

Nucleotides
1. Nucleoside-diphosphate kinase (ATP dIDP) (NDPK10), EC 2.7.4.6
   ATP + DIDP → ADP + DITP  (cytosol)
   Genes: WP_026097675.1
2. Sulfate adenylyltransferase (SADT), EC 2.7.7.4
   ATP + H+ + Sulfate → Adenosine 5'-phosphosulfate + Diphosphate  (cytosol)
   Genes: WP_063716476.1 or (WP_063719615.1 and WP_082901948.1)

Other
1. Ammomnium proton dissociation (NH3c)
   H+ + Ammonia ⇌ Ammonium  (cytosol)
   Genes: none (spontaneous)

Biomass and maintenance functions
1. Nucleoside-triphosphatase (ATP) (NTP1), EC 3.6.4.9
   ATP + H2O → ADP + H+ + Phosphate  (cytosol)
   Genes: WP_063715008.1 or WP_063716336.1 or WP_063719210.1
2. ATP maintenance requirement (ATPM), EC 3.6.1.15, 3.6.1.3, 3.6.1.5
   ATP + H2O → ADP + H+ + Phosphate  (cytosol)
   Genes: none (spontaneous)

Gluconeogenesis
1. Pyruvate dehydrogenase (lipoamide) (PDHa), EC 1.2.4.1
   H+ + Pyruvate + Lipoamide → CO2 + S-Acetyldihydrolipoamide  (cytosol)
   Genes: WP_063715214.1 or WP_082901322.1 or (WP_063716927.1 and WP_074170991.1)
2. Pyruvate dehydrogenase (dihydrolipoamide) reversible (PDHbr), EC 2.3.1.12
   CoA + S-Acetyldihydrolipoamide ⇌ Acetyl-CoA + Dihydrolipoamide  (cytosol)

Phenylalanine metabolism
1. L-Phenylalanine carboxy-lyase (PHYCBOXL), EC 4.1.1.53
   H+ + L-Phenylalanine → CO2 + Phenethylamine  (cytosol)
   Genes: WP_082901714.1
2. Phenethylamine oxidase (PEAMNO), EC 1.4.3.6
   H2O + O2 + Phenethylamine → Hydrogen peroxide + Ammonium + Phenylacetaldehyde  (cytosol)

Propanoate metabolism
1. Propionyl-CoA carboxylase (PPCOAC), EC 6.4.1.3
   ATP + Bicarbonate + Propanoyl-CoA → ADP + H+ + (S)-Methylmalonyl-CoA + Phosphate  (cytosol)

Respiration
1. Polyphosphate kinase (PPK2r)
   ATP + Diphosphate → ADP + Inorganic triphosphate  (cytosol)
   Genes: WP_063718033.1 or WP_082901760.1

CoA Biosynthesis
1. 4'-Phosphopantothenate:L-cysteine ligase (PPNCL3), EC 6.3.2.5
   D-4'-Phosphopantothenate + ATP + L-Cysteine → N-((R)-4-Phosphopantothenoyl)-L-cysteine + AMP + H+ + Diphosphate  (cytosol)
   Genes: WP_063716656.1

Calvin cycle/Pentose phosphate pathway
1. Phosphoribulokinase (PRUK), EC 2.7.1.19
   ATP + D-Ribulose 5-phosphate → ADP + H+ + D-Ribulose 1,5-bisphosphate  (cytosol)
   Genes: WP_017662489.1

Carbon fixation
1. Ribulose-bisphosphate carboxylase (RBCh), EC 4.1.1.39
   O2 + D-Ribulose 1,5-bisphosphate → 2-Phosphoglycolate + 3-Phospho-D-glycerate + 2 H+  (cytosol)

Secondary transporters
1. D sorbitol transport in via proton symport (SBTt2)
   H+ [extracellular space] + D-Sorbitol [extracellular space] → H+ [cytosol] + D-Sorbitol [cytosol]
   Genes: WP_063715659.1

Glycogen and sucrose metabolism
1. Sucrose phosphate synthase (SPS), EC 2.4.1.14
   D-Fructose 6-phosphate + UDPglucose → H+ + Sucrose 6-phosphate + UDP  (cytosol)
   Genes: WP_063716081.1
2. Sucrose-phosphate phosphatase (SPP), EC 3.1.3.24
   H2O + Sucrose 6-phosphate → Phosphate + Sucrose  (cytosol)
   Genes: WP_063716081.1

Oxidoreduction of electron transfer metabolites
1. Succinyl-coA reductase (NADPH) (SSCOARy), EC 1.2.1.76
   H+ + NADPH + Succinyl-CoA ⇌ CoA + NADP+ + Succinic semialdehyde  (cytosol)
   Genes: WP_063717980.1

Sulfur metabolism
1. Sulfite reductase (menaquinol) periplasmic (SULR2pp)
   3 Menaquinol 8 [cytosol] + 2 H+ [periplasm] + Sulfite [periplasm] → 3 Menaquinone 8 [cytosol] + 3 H2O [periplasm] + Hydrogen sulfide [periplasm]

Sulfur Cysteine and methionine metabolism
1. Ferredoxin-sulfite reductase (SULR_syn), EC 1.8.7.1
   8 H+ + Sulfite + 6 Reduced ferredoxin → 3 H2O + Hydrogen sulfide + 6 Oxidized ferredoxin  (cytosol)
   Genes: WP_063718281.1

Lipopolysaccharide biosynthesis
1. DTDP-4-dehydrorhamnose reductase (TDPDRRr), EC 1.1.1.133
   DTDP-L-rhamnose + NADP+ ⇌ DTDP-4-dehydro-6-deoxy-L-mannose + H+ + NADPH  (cytosol)
   Genes: WP_063714744.1

Cofactor and Prosthetic Group Metabolism
1. Hydrogen peroxide reductase (thioredoxin) (THIORDXi), EC 1.11.1.16
   Hydrogen peroxide + Reduced thioredoxin → 2 H2O + Oxidized thioredoxin  (cytosol)
   Genes: (WP_017660465.1 and WP_082901331.1) or (WP_063718466.1 and WP_063719520.1) or (WP_063719490.1 and WP_063719520.1)